Protein ubiquitination in Gossypium davidsonii

Class: Protein modification. Proteins placed by automatic annotation (unreviewed entries).

Other members. Genes: Godav_016750 (A0A7J8QS33), Godav_016908 (A0A7J8QSW8), Godav_017018 (A0A7J8QT90), Godav_017486 (A0A7J8QTF8), Godav_017567 (A0A7J8QTP9), Godav_017386 (A0A7J8QTT9), Godav_017411 (A0A7J8QU41), Godav_017539 (A0A7J8QUV6), Godav_017790 (A0A7J8QVN1), Godav_018193 (A0A7J8QVN9), Godav_018216 (A0A7J8QVP7), Godav_018126 (A0A7J8QW83), Godav_018089 (A0A7J8QWL3), Godav_018513 (A0A7J8QWM4), Godav_018514 (A0A7J8QWQ2), Godav_018321 (A0A7J8QWW0), Godav_018356 (A0A7J8QX06), Godav_018622 (A0A7J8QX09), Godav_018633 (A0A7J8QX39), Godav_018669 (A0A7J8QY05), Godav_019203 (A0A7J8QYX5), Godav_018975 (A0A7J8QYZ5), Godav_019279 (A0A7J8QZ86), Godav_019392 (A0A7J8QZM4), Godav_019291 (A0A7J8R028), Godav_019590 (A0A7J8R078), Godav_019674 (A0A7J8R0I9), Godav_019798 (A0A7J8R105), Godav_019964 (A0A7J8R1I1), Godav_019671 (A0A7J8R1V2), Godav_020127 (A0A7J8R205), Godav_019822 (A0A7J8R2H8), Godav_020328 (A0A7J8R2L5), Godav_020194 (A0A7J8R2X4), Godav_020398 (A0A7J8R375), Godav_020341 (A0A7J8R3D0), Godav_020505 (A0A7J8R3I2), Godav_020651 (A0A7J8R3L1), Godav_020531 (A0A7J8R3L2), Godav_020602 (A0A7J8R3L5), Godav_020665 (A0A7J8R3N5), Godav_020529 (A0A7J8R3Y0), Godav_020920 (A0A7J8R568), Godav_021540 (A0A7J8R6M4), Godav_021556 (A0A7J8R6N0), Godav_021541 (A0A7J8R6W2), Godav_021598 (A0A7J8R6Y8), Godav_021429 (A0A7J8R7P4), Godav_021475 (A0A7J8R7U9), Godav_010997 (A0A7J8R8S2), Godav_011076 (A0A7J8R919), Godav_011312 (A0A7J8R9H9), Godav_010970 (A0A7J8R9P4), Godav_011234 (A0A7J8R9T1), Godav_011528 (A0A7J8RAA5), Godav_011373 (A0A7J8RB12), Godav_011716 (A0A7J8RB97), Godav_011853 (A0A7J8RBD0), Godav_012330 (A0A7J8RCV3), Godav_011903 (A0A7J8RCV5), Godav_012401 (A0A7J8RD35), Godav_012203 (A0A7J8RD36), Godav_012652 (A0A7J8RDX0), Godav_012266 (A0A7J8RDZ2), Godav_012261 (A0A7J8RDZ6), Godav_012814 (A0A7J8REB2), Godav_012824 (A0A7J8REC3), Godav_012844 (A0A7J8REE6), Godav_013020 (A0A7J8RF05), Godav_013103 (A0A7J8RF87), Godav_013270 (A0A7J8RFW9), Godav_013393 (A0A7J8RGC4), Godav_013306 (A0A7J8RGM7), Godav_013322 (A0A7J8RGP9), Godav_013543 (A0A7J8RI60), Godav_014005 (A0A7J8RIC4), Godav_013871 (A0A7J8RIN0), Godav_014225 (A0A7J8RJ33), Godav_014251 (A0A7J8RJ99), Godav_014447 (A0A7J8RJS1), Godav_014485 (A0A7J8RJW0), Godav_014115 (A0A7J8RK74), Godav_014762 (A0A7J8RKS1), Godav_014300 (A0A7J8RKT3), Godav_014312 (A0A7J8RKU0), Godav_014787 (A0A7J8RLA9), Godav_014639 (A0A7J8RLV9), Godav_015473 (A0A7J8RNH2), Godav_015404 (A0A7J8RNQ4), Godav_015373 (A0A7J8RNU6), Godav_015555 (A0A7J8RP03), Godav_015793 (A0A7J8RPD1), Godav_015590 (A0A7J8RPD4), Godav_015621 (A0A7J8RPH7), Godav_015587 (A0A7J8RPI4), Godav_015756 (A0A7J8RPL8), Godav_015794 (A0A7J8RPR2), Godav_015952 (A0A7J8RPU3), Godav_015556 (A0A7J8RQ07), Godav_015953 (A0A7J8RQ89), Godav_016147 (A0A7J8RQE8), Godav_015689 (A0A7J8RQG0), Godav_016186 (A0A7J8RQQ9), Godav_016441 (A0A7J8RRB2), Godav_016140 (A0A7J8RRU6), Godav_016154 (A0A7J8RRW4), Godav_016489 (A0A7J8RS03), Godav_026337 (A0A7J8RSL9), Godav_026508 (A0A7J8RT82), Godav_026563 (A0A7J8RTB0), Godav_026717 (A0A7J8RTU0), Godav_026807 (A0A7J8RU51), Godav_026847 (A0A7J8RU67), Godav_027004 (A0A7J8RUN9), Godav_027021 (A0A7J8RUV1), Godav_027132 (A0A7J8RV84), Godav_026808 (A0A7J8RVK0), Godav_026870 (A0A7J8RVS3), Godav_027183 (A0A7J8RVX0), Godav_027372 (A0A7J8RVY5), Godav_027213 (A0A7J8RW04), Godav_027434 (A0A7J8RW62), Godav_027049 (A0A7J8RWC4), Godav_027664 (A0A7J8RWR4), Godav_027685 (A0A7J8RWY2), Godav_027538 (A0A7J8RWY4), Godav_027865 (A0A7J8RXG0), Godav_027676 (A0A7J8RXP4), Godav_027690 (A0A7J8RYA2), Godav_028670 (A0A7J8S0C4), Godav_005514 (A0A7J8S0T3), Godav_005555 (A0A7J8S0V9), Godav_005488 (A0A7J8S1E4), Godav_005694 (A0A7J8S1U9), Godav_006015 (A0A7J8S2D6), Godav_006041 (A0A7J8S2G5), Godav_005938 (A0A7J8S2U2), Godav_006093 (A0A7J8S2V7), Godav_006008 (A0A7J8S323), Godav_006033 (A0A7J8S353), Godav_006327 (A0A7J8S3D3), Godav_006510 (A0A7J8S400), Godav_006545 (A0A7J8S441), Godav_006349 (A0A7J8S4D9), Godav_006636 (A0A7J8S4H1), Godav_006680 (A0A7J8S502), Godav_007113 (A0A7J8S650), Godav_007449 (A0A7J8S6Z9), Godav_007018 (A0A7J8S715), Godav_007320 (A0A7J8S7B1), Godav_007648 (A0A7J8S7R9), Godav_007287 (A0A7J8S7X7), Godav_007263 (A0A7J8S7Z8), Godav_007583 (A0A7J8S855), Godav_007882 (A0A7J8S897), Godav_007567 (A0A7J8S8X0), Godav_008124 (A0A7J8S904), Godav_008048 (A0A7J8S9F1), Godav_008292 (A0A7J8S9J6), Godav_008222 (A0A7J8S9W1), Godav_008656 (A0A7J8SAQ4), Godav_008822 (A0A7J8SB93), Godav_008642 (A0A7J8SBE4), Godav_009024 (A0A7J8SBT4), Godav_009174 (A0A7J8SC99), Godav_008783 (A0A7J8SCT0), Godav_009207 (A0A7J8SCX0), Godav_009543 (A0A7J8SDF5), Godav_009672 (A0A7J8SDT9), Godav_009533 (A0A7J8SE45), Godav_009578 (A0A7J8SFA7), Godav_009934 (A0A7J8SFK4), Godav_010260 (A0A7J8SG09), Godav_010308 (A0A7J8SG62), Godav_010307 (A0A7J8SGY1), Godav_010309 (A0A7J8SHU1), Godav_003473 (A0A7J8SHV3), Godav_003513 (A0A7J8SI39), Godav_010680 (A0A7J8SI51), Godav_003317 (A0A7J8SIA2), Godav_003877 (A0A7J8SJA5), Godav_003963 (A0A7J8SK89), Godav_004141 (A0A7J8SKV8), Godav_004489 (A0A7J8SLG3), Godav_004503 (A0A7J8SM10), Godav_004765 (A0A7J8SM91), Godav_004739 (A0A7J8SMX1), Godav_005041 (A0A7J8SNA0), Godav_022538 (A0A7J8SNQ0), Godav_005082 (A0A7J8SNW9), Godav_022715 (A0A7J8SP78), Godav_022533 (A0A7J8SPB2), Godav_022579 (A0A7J8SPM8), Godav_022741 (A0A7J8SQU6), Godav_023227 (A0A7J8SR30), Godav_023122 (A0A7J8SR34), Godav_023926 (A0A7J8STA5), Godav_024065 (A0A7J8STR9), Godav_024058 (A0A7J8STT7), Godav_024057 (A0A7J8SU94), Godav_024182 (A0A7J8SUQ1), Godav_024347 (A0A7J8SUQ6), Godav_002127 (A0A7J8SV43), Godav_002144 (A0A7J8SV79), Godav_002213 (A0A7J8SVD7), Godav_024070 (A0A7J8SVE5), Godav_002216 (A0A7J8SVF3), Godav_002217 (A0A7J8SVF4), Godav_002227 (A0A7J8SVG1), Godav_002215 (A0A7J8SVX0), Godav_024214 (A0A7J8SW02), Godav_024233 (A0A7J8SW23), Godav_002212 (A0A7J8SW96), Godav_002128 (A0A7J8SWU2), Godav_002214 (A0A7J8SX29), Godav_002936 (A0A7J8SXP6), Godav_002728 (A0A7J8SXV2), Godav_003028 (A0A7J8SXY2), Godav_003027 (A0A7J8SXY9), Godav_003033 (A0A7J8SY11), Godav_002562 (A0A7J8SY57), Godav_000210 (A0A7J8SYW5), Godav_000409 (A0A7J8SZL9), Godav_000365 (A0A7J8SZV1), Godav_000526 (A0A7J8SZY0), Godav_000259 (A0A7J8T013), Godav_000821 (A0A7J8T0W2), Godav_000349 (A0A7J8T156), Godav_001555 (A0A7J8T4B3), Godav_001410 (A0A7J8T4Q8), Godav_002018 (A0A7J8T4T4), Godav_002019 (A0A7J8T4T8), Godav_002020 (A0A7J8T4W7), Godav_005379 (A0A7J8T550), Godav_000093 (A0A7J8T5A9), Godav_025538 (A0A7J8T5C1), Godav_001939 (A0A7J8T5I9), Godav_005381 (A0A7J8T5M3), Godav_001962 (A0A7J8T5N2), Godav_025529 (A0A7J8T604), Godav_021777 (A0A7J8T6K3), Godav_024919 (A0A7J8T6T1), Godav_029265 (A0A7J8T7E0), Godav_024453 (A0A7J8T7R1), Godav_025747 (A0A7J8T8L6), Godav_005310 (A0A7J8T8M0), Godav_024550 (A0A7J8TAG9), Godav_029766 (A0A7J8TAJ1), Godav_025085 (A0A7J8TB63), Godav_021845 (A0A7J8TBH5), Godav_025167 (A0A7J8TBM2), Godav_029245 (A0A7J8TC90), Godav_024504 (A0A7J8TCX0), Godav_000047 (A0A7J8TCY5), Godav_029534 (A0A7J8TD18), Godav_029313 (A0A7J8TES6), Godav_002129 (A0A7J8TEV8), Godav_022152 (A0A7J8TFR5), Godav_005152 (A0A7J8TFT8), Godav_025061 (A0A7J8TFV5), Godav_024726 (A0A7J8TG34), Godav_022098 (A0A7J8TGC8), Godav_024908 (A0A7J8TGF4), Godav_029502 (A0A7J8TGJ3), Godav_029645 (A0A7J8THE9), Godav_024996 (A0A7J8THN9), Godav_025625 (A0A7J8THV7), Godav_026091 (A0A7J8TI44), Godav_029327 (A0A7J8TIW8), Godav_028943 (A0A7J8TJI3), Godav_030018 (A0A7J8TKA2), Godav_030017 (A0A7J8TKI0)
